MapMan bin: Cellular respiration > oxidative phosphorylation > alternative NAD(P)H dehydrogenase activities > type-II NAD(P)H dehydrogenase activities > NAD(P)H dehydrogenase (NDC)
Species: Oryza brachyantha
Database: MapMan bin assignment (PLAZA 5.0)
Identifier: 2.4.2.1.3
Parent bin: Cellular respiration > oxidative phosphorylation > alternative NAD(P)H dehydrogenase activities > type-II NAD(P)H dehydrogenase activities

Genes assigned to this bin (1):
- OB06G16730
